A KEGG organism pathway
Organism: Marinobacter shengliensis (Prokaryotes > Bacteria > other Gammaproteobacteria > Marinobacter)
Genes are placed on KEGG's reference pathway by orthology. The organism may not use every step.

Reactions
- L-Tyrosine => L-Tyrosyl-tRNA(Tyr). ATP + L-Tyrosine + tRNA(Tyr) <=> AMP + Diphosphate + L-Tyrosyl-tRNA(Tyr) (R02918, EC 6.1.1.1). Catalysed by tyrosyl-tRNA synthetase: tyrS2 (MAALD49_06750).
- L-Alanine => L-Alanyl-tRNA. ATP + L-Alanine + tRNA(Ala) <=> AMP + Diphosphate + L-Alanyl-tRNA (R03038, EC 6.1.1.7). Catalysed by alanyl-tRNA synthetase: alaS (MAALD49_23590).
- L-Arginine => L-Arginyl-tRNA(Arg). ATP + L-Arginine + tRNA(Arg) <=> AMP + Diphosphate + L-Arginyl-tRNA(Arg) (R03646, EC 6.1.1.19). Catalysed by arginyl-tRNA synthetase: argS (MAALD49_08050).
- L-Asparaginyl-tRNA(Asn) => L-Aspartyl-tRNA(Asn). L-Asparaginyl-tRNA(Asn) + L-Glutamate + Orthophosphate + ADP <=> L-Aspartyl-tRNA(Asn) + L-Glutamine + ATP + H2O (R04212, EC 6.3.5.6). Catalysed by aspartyl-tRNA(Asn)/glutamyl-tRNA(Gln) amidotransferase subunit A: gatA (MAALD49_27070); aspartyl-tRNA(Asn)/glutamyl-tRNA(Gln) amidotransferase subunit B: gatB (MAALD49_27080); aspartyl-tRNA(Asn)/glutamyl-tRNA(Gln) amidotransferase subunit C: gatC (MAALD49_27060).
- L-Cysteine => L-Cysteinyl-tRNA(Cys). ATP + L-Cysteine + tRNA(Cys) <=> AMP + Diphosphate + L-Cysteinyl-tRNA(Cys) (R03650, EC 6.1.1.16). Catalysed by cysteinyl-tRNA synthetase: cysS (MAALD49_15770), cysS (MAALD49_29310).
- L-Glutamine => Glutaminyl-tRNA. ATP + L-Glutamine + tRNA(Gln) <=> AMP + Diphosphate + Glutaminyl-tRNA (R03652, EC 6.1.1.18). Catalysed by glutaminyl-tRNA synthetase: glnS (MAALD49_15760).
- Glutaminyl-tRNA => L-Glutamyl-tRNA(Gln). Glutaminyl-tRNA + L-Glutamate + Orthophosphate + ADP <=> L-Glutamyl-tRNA(Gln) + L-Glutamine + ATP + H2O (R03905, EC 6.3.5.7). Catalysed by aspartyl-tRNA(Asn)/glutamyl-tRNA(Gln) amidotransferase subunit A: gatA; aspartyl-tRNA(Asn)/glutamyl-tRNA(Gln) amidotransferase subunit B: gatB; aspartyl-tRNA(Asn)/glutamyl-tRNA(Gln) amidotransferase subunit C: gatC.
- Glycine => Glycyl-tRNA(Gly). ATP + Glycine + tRNA(Gly) <=> AMP + Diphosphate + Glycyl-tRNA(Gly) (R03654, EC 6.1.1.14). Catalysed by glycyl-tRNA synthetase alpha chain: glyQ (MAALD49_00270); glycyl-tRNA synthetase beta chain: glyS (MAALD49_00260).
- L-Histidine => L-Histidyl-tRNA(His). ATP + L-Histidine + tRNA(His) <=> AMP + Diphosphate + L-Histidyl-tRNA(His) (R03655, EC 6.1.1.21). Catalysed by histidyl-tRNA synthetase: hisS (MAALD49_22080).
- L-Isoleucine => L-Isoleucyl-tRNA(Ile). ATP + L-Isoleucine + tRNA(Ile) <=> AMP + Diphosphate + L-Isoleucyl-tRNA(Ile) (R03656, EC 6.1.1.5). Catalysed by isoleucyl-tRNA synthetase: ileS (MAALD49_08460).
- L-Leucine => L-Leucyl-tRNA. ATP + L-Leucine + tRNA(Leu) <=> AMP + Diphosphate + L-Leucyl-tRNA (R03657, EC 6.1.1.4). Catalysed by leucyl-tRNA synthetase: leuS (MAALD49_27210).
- L-Lysine => L-Lysyl-tRNA. ATP + L-Lysine + tRNA(Lys) <=> AMP + Diphosphate + L-Lysyl-tRNA (R03658, EC 6.1.1.6). Catalysed by lysyl-tRNA synthetase, class II: lysS (MAALD49_10470).
- L-Methionine => L-Methionyl-tRNA. ATP + L-Methionine + tRNA(Met) <=> AMP + Diphosphate + L-Methionyl-tRNA (R03659, EC 6.1.1.10). Catalysed by methionyl-tRNA synthetase: metG (MAALD49_23850).
- L-Methionyl-tRNA + 10-Formyltetrahydrofolate <=> Tetrahydrofolate + N-Formylmethionyl-tRNA (R03940, EC 2.1.2.9). Catalysed by methionyl-tRNA formyltransferase: fmt (MAALD49_00300).
- L-Phenylalanine => L-Phenylalanyl-tRNA(Phe). ATP + L-Phenylalanine + tRNA(Phe) <=> AMP + Diphosphate + L-Phenylalanyl-tRNA(Phe) (R03660, EC 6.1.1.20). Catalysed by phenylalanyl-tRNA synthetase alpha chain: pheS (MAALD49_13650); phenylalanyl-tRNA synthetase beta chain: pheT (MAALD49_13660).
- L-Proline => L-Prolyl-tRNA(Pro). ATP + L-Proline + tRNA(Pro) <=> AMP + Diphosphate + L-Prolyl-tRNA(Pro) (R03661, EC 6.1.1.15). Catalysed by prolyl-tRNA synthetase: proS (MAALD49_17500).
- L-Serine => L-Seryl-tRNA(Ser). ATP + L-Serine + tRNA(Ser) <=> AMP + Diphosphate + L-Seryl-tRNA(Ser) (R03662, EC 6.1.1.11). Catalysed by seryl-tRNA synthetase: serS (MAALD49_19160).
- L-Threonine => L-Threonyl-tRNA(Thr). ATP + L-Threonine + tRNA(Thr) <=> AMP + Diphosphate + L-Threonyl-tRNA(Thr) (R03663, EC 6.1.1.3). Catalysed by threonyl-tRNA synthetase: thrS (MAALD49_13610).
- L-Tryptophan => L-Tryptophanyl-tRNA(Trp). ATP + L-Tryptophan + tRNA(Trp) <=> AMP + Diphosphate + L-Tryptophanyl-tRNA(Trp) (R03664, EC 6.1.1.2). Catalysed by tryptophanyl-tRNA synthetase: trpS (MAALD49_21780).
- L-Valine => L-Valyl-tRNA(Val). ATP + L-Valine + tRNA(Val) <=> AMP + Diphosphate + L-Valyl-tRNA(Val) (R03665, EC 6.1.1.9). Catalysed by valyl-tRNA synthetase: valS (MAALD49_23650).
- L-Aspartate => L-Aspartyl-tRNA(Asp). tRNA(Asp) + L-Aspartate + ATP <=> L-Aspartyl-tRNA(Asp) + Diphosphate + AMP (R05577, EC 6.1.1.12). Catalysed by aspartyl-tRNA synthetase: aspS (MAALD49_17640).
- L-Glutamate => L-Glutamyl-tRNA(Glu). tRNA(Glu) + L-Glutamate + ATP <=> L-Glutamyl-tRNA(Glu) + Diphosphate + AMP (R05578, EC 6.1.1.17). Catalysed by glutamyl-tRNA synthetase: gltX (MAALD49_15330).
- L-Serine => L-Seryl-tRNA(Sec). ATP + L-Serine + tRNA(Sec) <=> AMP + Diphosphate + L-Seryl-tRNA(Sec) (R08218, EC 6.1.1.11). Catalysed by seryl-tRNA synthetase: serS.

Other genes on the map
- MAALD49_t00070: tRNA-Ala [K14218]
- MAALD49_t00140: tRNA-Ala [K14218]
- MAALD49_t00250: tRNA-Ala [K14218]
- MAALD49_t00480: tRNA-Ala [K14218]
- MAALD49_t00040: tRNA-Arg [K14219]
- MAALD49_t00280: tRNA-Arg [K14219]
- MAALD49_t00450: tRNA-Arg [K14219]
- MAALD49_t00460: tRNA-Arg [K14219]
- MAALD49_t00500: tRNA-Arg [K14219]
- MAALD49_t00430: tRNA-Asn [K14220]
- MAALD49_t00440: tRNA-Asn [K14220]
- MAALD49_t00190: tRNA-Asp [K14221]
- MAALD49_t00220: tRNA-Asp [K14221]
- MAALD49_t00370: tRNA-Cys [K14222]
- MAALD49_t00170: tRNA-Gln [K14223]
- MAALD49_t00260: tRNA-Glu [K14224]
- MAALD49_t00410: tRNA-Glu [K14224]
- MAALD49_t00020: tRNA-Gly [K14225]
- MAALD49_t00100: tRNA-Gly [K14225]
- MAALD49_t00380: tRNA-Gly [K14225]
- MAALD49_t00400: tRNA-Gly [K14225]
- MAALD49_t00290: tRNA-His [K14226]
- MAALD49_t00060: tRNA-Ile [K14227]
- MAALD49_t00130: tRNA-Ile [K14227]
- MAALD49_t00490: tRNA-Ile [K14227]
- MAALD49_t00150: tRNA-Leu [K14228]
- MAALD49_t00300: tRNA-Leu [K14228]
- MAALD49_t00360: tRNA-Leu [K14228]
- MAALD49_t00420: tRNA-Leu [K14228]
- MAALD49_t00530: tRNA-Leu [K14228]
- MAALD49_t00320: tRNA-Lys [K14229]
- MAALD49_t00330: tRNA-Lys [K14229]
- MAALD49_t00050: tRNA-Met [K14230]
- MAALD49_t00160: tRNA-Met [K14230]
- MAALD49_t00240: tRNA-Met [K14230]
- MAALD49_t00510: tRNA-Met [K14230]
- MAALD49_t00520: tRNA-Phe [K14231]
- MAALD49_t00010: tRNA-Pro [K14232]
- MAALD49_t00200: tRNA-Pro [K14232]
- MAALD49_t00270: tRNA-Pro [K14232]
- MAALD49_t00350: tRNA-Ser [K14233]
- MAALD49_t00390: tRNA-Ser [K14233]
- MAALD49_t00470: tRNA-Ser [K14233]
- MAALD49_t00080: tRNA-Thr [K14234]
- MAALD49_t00110: tRNA-Thr [K14234]
- MAALD49_t00120: tRNA-Trp [K14235]
- MAALD49_t00090: tRNA-Tyr [K14236]
- MAALD49_t00210: tRNA-Val [K14237]
- MAALD49_t00230: tRNA-Val [K14237]
- MAALD49_t00340: tRNA-Val [K14237]

The pathway described above: Aminoacyl-tRNA biosynthesis - Marinobacter shengliensis
KEGG pathway mshe00970
Class: Genetic Information Processing > Translation
